Glycine, serine, alanine, and threonine metabolism in Brackiella oedipodis DSM 13743
Subsystem of EMBL GEMs Brackiella oedipodis DSM 13743, a genome-scale metabolic model of Brackiella oedipodis DSM 13743. It holds 3 reactions and 2 genes.
The model file names no subsystems; reactions are grouped by the subsystem or pathway that their identifiers have in BiGG, VMH, KEGG or MetaCyc, so a group may be only a fragment of its pathway.

1. HSDx, EC 1.1.1.3
   L-Homoserine + NAD+ ⇌ L-Aspartate 4-semialdehyde + H+ + NADH  (cytosol)
   Genes: WP_028358140.1

2. L-allo-Threonine Aldolase, EC 4.1.2.5
   L-Allo-threonine → Acetaldehyde + Glycine  (cytosol)
   Genes: WP_028357132.1

3. Threonine aldolase, EC 4.1.2.5
   L-Threonine → Acetaldehyde + Glycine  (cytosol)
   Genes: WP_028357132.1

Genes: WP_028358140.1, WP_028357132.1